Organism: Solanum lycopersicum
Source: MapMan bin assignment (MapMan store resource 539)

Genes assigned to this bin (1):
- LOC101266349 (protein disulfide isomerase-like 2-3)

MapMan bin: Protein modification > cysteine disulfide formation > endoplasmic reticulum > protein disulfide isomerase (PDI-M)
Identifier: 18.12.1.2
Parent bin: Protein modification > cysteine disulfide formation > endoplasmic reticulum
